A KEGG organism pathway
Organism: Bifidobacterium longum subsp. longum KACC 91563 (Prokaryotes > Bacteria > Actinomycetota > Bifidobacterium)
Derived from the reference map by orthology, which does not show that the pathway is active here.

## Reaction sequence 1 (genes listed for only part of it)
(1) Pantothenate => D-4'-Phosphopantothenate. ATP + Pantothenate <=> ADP + D-4'-Phosphopantothenate (R03018, EC 2.7.1.33). Catalysed by type III pantothenate kinase: BLNIAS_02117.
(2) D-4'-Phosphopantothenate => (R)-4'-Phosphopantothenoyl-L-cysteine. Reaction R04230 or R04231. No gene is listed for this step.
(3) (R)-4'-Phosphopantothenoyl-L-cysteine => Pantetheine 4'-phosphate. Reaction R03269. No gene is listed for this step.
(4) Pantetheine 4'-phosphate <=> Dephospho-CoA. ATP + Pantetheine 4'-phosphate <=> Diphosphate + Dephospho-CoA (R03035, EC 2.7.7.3). Catalysed by pantetheine-phosphate adenylyltransferase: BLNIAS_02337.
(5) Dephospho-CoA => CoA. ATP + Dephospho-CoA <=> ADP + CoA (R00130, EC 2.7.1.24). Catalysed by dephospho-CoA kinase: BLNIAS_01851.

## Further reactions
L-Valine <=> 3-Methyl-2-oxobutanoic acid. L-Valine + 2-Oxoglutarate <=> 3-Methyl-2-oxobutanoic acid + L-Glutamate (R01214, EC 2.6.1.42). Catalysed by branched-chain amino acid aminotransferase: ilvE (BLNIAS_01622).
3-Aminopropanal => beta-Alanine. 3-Aminopropanal + NAD+ + H2O <=> beta-Alanine + NADH + H+ (R00904, EC 1.2.1.3). Catalysed by aldehyde dehydrogenase (NAD+): BLNIAS_02057.
Pyruvate => (S)-2-Acetolactate. (S)-2-Acetolactate + CO2 <=> 2 Pyruvate (R00226, EC 2.2.1.6). Catalysed by acetolactate synthase I/II/III large subunit: BLNIAS_02343; acetolactate synthase I/III small subunit: BLNIAS_02345.
(S)-2-Acetolactate => (R)-2,3-Dihydroxy-3-methylbutanoate. (R)-2,3-Dihydroxy-3-methylbutanoate + NADP+ <=> (S)-2-Acetolactate + NADPH + H+ (R04439, EC 1.1.1.86). Catalysed by ketol-acid reductoisomerase: BLNIAS_02659, BLNIAS_02661.
(R)-2,3-Dihydroxy-3-methylbutanoate => 3-Methyl-2-oxobutanoic acid. (R)-2,3-Dihydroxy-3-methylbutanoate <=> 3-Methyl-2-oxobutanoic acid + H2O (R04441, EC 4.2.1.9). Catalysed by dihydroxy-acid dehydratase: BLNIAS_00663.
Pantetheine => Pantetheine 4'-phosphate. ATP + Pantetheine <=> ADP + Pantetheine 4'-phosphate (R02971, EC 2.7.1.33). Catalysed by type III pantothenate kinase: BLNIAS_02117.
N-((R)-Pantothenoyl)-L-cysteine => (R)-4'-Phosphopantothenoyl-L-cysteine. ATP + N-((R)-Pantothenoyl)-L-cysteine <=> ADP + (R)-4'-Phosphopantothenoyl-L-cysteine (R04391, EC 2.7.1.33). Catalysed by type III pantothenate kinase: BLNIAS_02117.

## Compounds on the reference map, across all species
CoA; Pyruvate; L-Aspartate; Adenosine 3',5'-bisphosphate; L-Cysteine; beta-Alanine; Uracil; 3-Methyl-2-oxobutanoic acid; L-Valine; Acyl-carrier protein; 5,6-Dihydrouracil; (R)-Pantoate; Spermine; Pantetheine; Pantothenate; Dephospho-CoA; 2-Dehydropantoate; (R)-4-Dehydropantoate; (R)-3,3-Dimethylmalate; Pantetheine 4'-phosphate; 3-Ureidopropionate; D-4'-Phosphopantothenate; Apo-[acyl-carrier protein]; N-((R)-Pantothenoyl)-L-cysteine; (R)-2,3-Dihydroxy-3-methylbutanoate; (R)-4'-Phosphopantothenoyl-L-cysteine; 3-Aminopropanal; Pantothenol; (S)-2-Acetolactate; (R)-4-Phosphopantoate

This pathway is Pantothenate and CoA biosynthesis - Bifidobacterium longum subsp. longum KACC 91563.
KEGG pathway blk00770
Class: Metabolism > Metabolism of cofactors and vitamins

## Modules complete in this genome
Valine/isoleucine biosynthesis, pyruvate => valine / 2-oxobutanoate => isoleucine (M00019)

## Related pathways
Glycolysis / Gluconeogenesis; Pyrimidine metabolism; Alanine, aspartate and glutamate metabolism; Cysteine and methionine metabolism; Arginine and proline metabolism; beta-Alanine metabolism; Propanoate metabolism
